Organism: Allobosea caraganae. Proteins placed by automatic annotation (unreviewed entries).

Other members. Genes: acpP (DWE98_14720, A0A370L5E3)

Pathway: KDO(2)-lipid A biosynthesis (glycolipid biosynthesis) in Allobosea caraganae.
